Chromatin organisation > post-translational histone modification > histone deacetylation > HD1 histone deacetylase family > class-I histone deacetylase activities > HDA9-PWR deacetylation complex
Oryza sativa Kitaake, MapMan bin assignment (PLAZA 5.0)

Identifier: 12.3.2.1.1.1
Parent bin: Chromatin organisation > post-translational histone modification > histone deacetylation > HD1 histone deacetylase family > class-I histone deacetylase activities
Child terms with annotated genes: Chromatin organisation > post-translational histone modification > histone deacetylation > HD1 histone deacetylase family > class-I histone deacetylase activities > HDA9-PWR deacetylation complex > deacetylase component HDA9 (1); Chromatin organisation > post-translational histone modification > histone deacetylation > HD1 histone deacetylase family > class-I histone deacetylase activities > HDA9-PWR deacetylation complex > component PWR (1); Chromatin organisation > post-translational histone modification > histone deacetylation > HD1 histone deacetylase family > class-I histone deacetylase activities > HDA9-PWR deacetylation complex > component HOS15 (1)

Chromatin organisation > post-translational histone modification > histone deacetylation > HD1 histone deacetylase family > class-I histone deacetylase activities > HDA9-PWR deacetylation complex > deacetylase component HDA9 (1):
- OsKitaake04g118600

Chromatin organisation > post-translational histone modification > histone deacetylation > HD1 histone deacetylase family > class-I histone deacetylase activities > HDA9-PWR deacetylation complex > component PWR (1):
OsKitaake05g020266

Chromatin organisation > post-translational histone modification > histone deacetylation > HD1 histone deacetylase family > class-I histone deacetylase activities > HDA9-PWR deacetylation complex > component HOS15 (1):
OsKitaake07g109600
